Organism: Caenorhabditis elegans

Inferred computationally, by protein orthology, from the curated human pathway; names of forms and residue numbers follow that pathway's proteins.

Steps, following the curated links (steps without a link are placed after those that make their inputs):

(1) Reduction of extracellular Fe3+
Reaction: e- + Fe3+ => Fe2+
Compartment: extracellular region
Enzyme or catalyst: CYBRD1:Heme [plasma membrane], oxidoreductase activity, acting on metal ions (EC 1.16)
Where:
  e- = electron
  CYBRD1:Heme = complex of 2 heme, Homologues of CYBRD1
  heme = ferroheme b(2-)
  Homologues of CYBRD1 = any of CYBRD1 (F39G3.5), CYBRD1 (F39G3.4), CYBRD1 (F55H2.5)
PMID: 18194661, 16510471
Followed by: step 2

(2) SLC11A2 cotransports Fe2+, H+ from extracellular region to cytosol
Reaction: Fe2+ [extracellular region] + H+ [extracellular region] => Fe2+ [cytosol] + H+ [cytosol]
Enzyme or catalyst: smf-1 [plasma membrane], iron ion transmembrane transporter activity
PMID: 10625641
Followed by: step 3
Leads on, in another pathway, to: NRAMP1 transports divalent metal ions across phagosomal membranes of macrophages

(3) Ferroportin mediates iron efflux on macrophages
Reaction: Fe2+ [cytosol] => Fe2+ [extracellular region]
Enzyme or catalyst: SLC40A1:CP:6Cu2+ [plasma membrane], iron ion transmembrane transporter activity
Where:
  SLC40A1:CP:6Cu2+ = complex of Homologues of SLC40A1, CP (F21D5.3), 6 Cu2+
  Homologues of SLC40A1 = any of fpn-1.2, fpn-1.1
PMID: 15692071, 19021540

(4) SLC40A1:HEPH:6Cu2+ transports Fe2+ from cytosol to extracellular region
Reaction: Fe2+ [cytosol] => Fe2+ [extracellular region]
Enzyme or catalyst: SLC40A1:HEPH:6Cu2+ [plasma membrane], ferrous iron transmembrane transporter activity
Where:
  SLC40A1:HEPH:6Cu2+ = complex of 6 Cu2+, Homologues of SLC40A1, HEPH (F21D5.3)
PMID: 15692071, 17486601, 19452451
Followed by: step 5

(5) Oxidation of Fe2+ by hephaestin
Reaction: O2 + 4 Fe2+ + 4 H+ => 2 H2O + 4 Fe3+
Compartment: extracellular region
Enzyme or catalyst: SLC40A1:HEPH:6Cu2+ [plasma membrane], ferroxidase activity (EC 1.16.3.1)
PMID: 16274220

(6) ACO1 binds 4Fe-4S
Reaction: 4Fe-4S + ACO1 (aco-1) => ACO1:4Fe-4S
Compartment: cytosol
Enzyme or catalyst: ACO1 (aco-1), iron-sulfur cluster binding
Positive regulators: Fe2+
Where:
  ACO1:4Fe-4S = complex of 4Fe-4S, ACO1 (aco-1)
PMID: 1946430, 16407072, 8041788
Leads on, in another pathway, to: ACO1:4Fe-4S isomerises CIT to ISCIT

(7) FTMT 24mer oxidises 4Fe2+ to 4Fe(3+)O(OH)
Reaction: 4 Fe2+ + 4 O2 + 4 H+ => 4 Fe(3+)O(OH)
Compartment: mitochondrial matrix
Enzyme or catalyst: FTMT 24mer, ferroxidase activity (EC 1.16.3.1)
Where:
  Fe(3+)O(OH) = iron(III) oxide-hydroxide(1-)
  FTMT 24mer = complex of 24 Homologues of FTMT
  Homologues of FTMT = any of FTMT (ftn-1), FTMT (ftn-2)
PMID: 11323407, 15201052

(8) heme b(in) = heme b(out)
Reaction: ferroheme [cytosol] => heme [extracellular region]
Enzyme or catalyst: FLVCR1-1 (C09D4.1) [plasma membrane], heme transmembrane transporter activity
Where:
  ferroheme = ferroheme b(2-)
PMID: 18815190, 24782769, 15369674
Follows, from another pathway: heme b(in) = heme b(out)

(9) CANDI binds CUL1
Reaction: cul-1 + cand-1 => CANDI:CUL1
Compartment: cytosol
Where:
  CANDI:CUL1 = complex of cul-1, cand-1
PMID: 15537541, 12504026

(10) Ferritin Complex oxidises 4Fe2+ to Fe(3+)O(OH)
Reaction: 4 Fe2+ + 4 H+ + 4 O2 => 4 Fe(3+)O(OH)
Compartment: cytosol
Enzyme or catalyst: Ferritin Complex, ferroxidase activity (EC 1.16.3.1)
Where:
  Ferritin Complex = complex of 24 FTH1:FTL
  FTH1:FTL = any of Homologues of FTH1, Homologues of FTL
  Homologues of FTH1 = any of FTH1 (ftn-1), FTH1 (ftn-2)
  Homologues of FTL = any of FTL (ftn-1), FTL (ftn-2)
PMID: 8695634

(11) SKP1:FBXL5:CUL1:NEDD8 ubiquitinylates IREB2
Reaction: IREB2 (aco-1) + 3 ubiquitin => Ub-K-IREB2 (aco-1)
Compartment: cytosol
Enzyme or catalyst: SKP1:FBXL5:CUL1:NEDD8, ubiquitin-protein transferase activity (EC 6.3.2.19)
Where:
  ubiquitin = any of UBB(1-76) (F52C6.3), UBB(77-152) (F52C6.3), UBB(153-228) (F52C6.3), Homologues of UBC(1-76), Homologues of UBC(77-152), Homologues of UBC(153-228), Homologues of UBC(229-304), Homologues of UBC(305-380), Homologues of UBC(381-456), Homologues of UBC(457-532), Homologues of UBC(533-608), Homologues of UBC(609-684)
  Homologues of UBC(1-76) = any of ubq-1, ubq-2
  Homologues of UBC(77-152) = any of ubq-1, ubq-2
  Homologues of UBC(153-228) = any of ubq-1, ubq-2
  Homologues of UBC(229-304) = any of ubq-1, ubq-2
  Homologues of UBC(305-380) = any of ubq-1, ubq-2
  Homologues of UBC(381-456) = any of ubq-1, ubq-2
  Homologues of UBC(457-532) = any of ubq-1, ubq-2
  Homologues of UBC(533-608) = any of ubq-1, ubq-2
  Homologues of UBC(609-684) = any of ubq-1, ubq-2
  Ub-K-IREB2 (aco-1): with ubiquitinylated lysine
  SKP1:FBXL5:CUL1:NEDD8 = complex of SKP1:CUL1:FBXL5, ned-8
  SKP1:CUL1:FBXL5 = complex of cul-1, skr-1, Ghost homologue of FBXL5
PMID: 19762596, 19762597

(12) Oxidation of Fe2+ by ceruloplasmin
Reaction: O2 + 4 Fe2+ + 4 H+ => 2 H2O + 4 Fe3+
Compartment: extracellular region
Enzyme or catalyst: SLC40A1:CP:6Cu2+ [plasma membrane], ferroxidase activity (active unit: CP (F21D5.3)) (EC 1.16.3.1)
PMID: 2154449

(13) SLC46A1 transports hemes from extracellular region to cytosol
Reaction: Hemes [extracellular region] => Hemes [cytosol]
Enzyme or catalyst: Homologues of SLC46A1 [plasma membrane], heme transmembrane transporter activity
Where:
  Hemes = any of heme, FeHM
  FeHM = ferriheme b
  Homologues of SLC46A1 = any of slcr-46.1, slcr-46.3, slc-46A, slcr-46.2
PMID: 16143108

(14) Export of heme to the blood by ABCG2
Reaction: ferroheme [cytosol] + ATP [cytosol] + H2O [cytosol] => H+ [cytosol] + ADP [cytosol] + heme [extracellular region] + Pi [cytosol]
Enzyme or catalyst: ABCG2 tetramer [plasma membrane], ABC-type heme transporter activity (EC 7.6.2.5)
Where:
  ABCG2 tetramer = complex of 4 abcx-1 {L-cystine (cross-link) at 603}
PMID: 14576842, 15044468, 24782769, 15001581, 12958161
Follows, from another pathway: heme b(in) = heme b(out)

Members (sub-pathways included) (42): C09D4.1, F21D5.3, F39G3.4, F39G3.5, F52C6.3, F55H2.5, abcx-1, aco-1, cand-1, cul-1, cup-5, fpn-1.1, fpn-1.2, ftn-1, ftn-2, ned-8, skr-1, slc-46A, slcr-46.1, slcr-46.2, slcr-46.3, smf-1, spe-5, ubq-1, ubq-2, unc-32, vha-10, vha-11, vha-12, vha-13, vha-14, vha-15, vha-16, vha-17, vha-19, vha-2, vha-4, vha-5, vha-6, vha-7, vha-8, vha-9

Pathway: Iron uptake and transport
Reactome R-CEL-917937; GO: intracellular iron ion homeostasis (GO:0006879)

Part of: Transport of small molecules
Contains the pathways:
- Transferrin endocytosis and recycling

PMID: 18259769, 20495089, 19381358